# Isoquinoline alkaloid biosynthesis - Hevea brasiliensis (rubber tree)
KEGG pathway hbr00950
Organism: Hevea brasiliensis (rubber tree) (Eukaryotes > Plants > Eudicots > Spurge family)
Projected from a reference pathway through KEGG orthologs, so not all of it need apply to this organism.
Class: Metabolism > Biosynthesis of other secondary metabolites

## Reactions
Dopamine => 3,4-Dihydroxyphenylacetaldehyde. Dopamine + H2O + Oxygen <=> 3,4-Dihydroxyphenylacetaldehyde + Ammonia + Hydrogen peroxide (R04300, EC 1.4.3.21). Catalysed by primary-amine oxidase: 110654130, 110673169, 110673172, 110671061, 110671084, 110658877, 110640690, 110642098, 110631819, 110642586.
L-Tyrosine => 3,4-Dihydroxy-L-phenylalanine. Oxygen + 2 L-Tyrosine <=> 2 3,4-Dihydroxy-L-phenylalanine (R00031, EC 1.10.3.1). Catalysed by polyphenol oxidase: 110651194, 110650281, 110641681, 110641696, 110642993.
3,4-Dihydroxy-L-phenylalanine => Dopamine. 3,4-Dihydroxy-L-phenylalanine <=> Dopamine + CO2 (R02080, EC 4.1.1.28). Catalysed by aromatic-L-amino-acid/L-tryptophan decarboxylase: 110642708, 110652017, 110641015, 110660093, 110652027.
L-Tyrosine => 3-(4-Hydroxyphenyl)pyruvate. L-Tyrosine + 2-Oxoglutarate <=> 3-(4-Hydroxyphenyl)pyruvate + L-Glutamate (R00734, EC 2.6.1.1, 2.6.1.5). Catalysed by aspartate aminotransferase, chloroplastic: 110662951; tyrosine aminotransferase: 110655282, 110665423, 110665424, 110636295, 110642734; aspartate aminotransferase, cytoplasmic: 110644138, 110654282, 110636156; aspartate aminotransferase, mitochondrial: 110671398, 110657038; bifunctional aspartate aminotransferase and glutamate/aspartate-prephenate aminotransferase: 110648820, 110649712.
L-Tyrosine => Tyramine. L-Tyrosine <=> Tyramine + CO2 (R00736, EC 4.1.1.28). Catalysed by aromatic-L-amino-acid/L-tryptophan decarboxylase: 110642708, 110652017, 110641015, 110660093, 110652027.
